Starch and sucrose metabolism - Klebsiella oxytoca KONIH1
KEGG pathway kok00500
Organism: Klebsiella oxytoca KONIH1 (Prokaryotes > Bacteria > Enterobacteria > Klebsiella)
Genes are placed on KEGG's reference pathway by orthology. The organism may not use every step.
Class: Metabolism > Carbohydrate metabolism

## Trehalose biosynthesis, D-glucose-1P => trehalose (module M00565, complete in this genome)
1. D-Glucose 1-phosphate => ADP-glucose. ATP + D-Glucose 1-phosphate <=> Diphosphate + ADP-glucose (R00948, EC 2.7.7.27). Catalysed by glucose-1-phosphate adenylyltransferase: glgC (KONIH1_27245).
2. ADP-glucose => Amylose. ADP-glucose + Amylose <=> ADP + Amylose (R02421, EC 2.4.1.21). Catalysed by starch synthase: glgA (KONIH1_27240).
3. Amylose <=> Starch (R02110, EC 2.4.1.18). Catalysed by 1,4-alpha-glucan branching enzyme: KONIH1_27255.
4. Starch => Maltodextrin. Starch + n H2O <=> (n+1) Maltodextrin (R11261, EC 3.2.1.68). Catalysed by isoamylase: KONIH1_14535.
5. Maltodextrin <=> 1-alpha-D-[(1->4)-alpha-D-Glucosyl](n-1)-alpha-D-glucopyranoside (R01824, EC 5.4.99.15). Catalysed by (1->4)-alpha-D-glucan 1-alpha-D-glucosylmutase: KONIH1_14530.
6. 1-alpha-D-[(1->4)-alpha-D-Glucosyl](n-1)-alpha-D-glucopyranoside => alpha,alpha-Trehalose. 1-alpha-D-[(1->4)-alpha-D-Glucosyl](n-1)-alpha-D-glucopyranoside + H2O <=> alpha,alpha-Trehalose + Maltodextrin (R11256, EC 3.2.1.141). Catalysed by maltooligosyltrehalose trehalohydrolase: KONIH1_14525.

## Glycogen degradation, glycogen => glucose-6P (module M00855, complete in this genome)
1. Starch => D-Glucose 1-phosphate. Starch + Orthophosphate <=> Amylose + D-Glucose 1-phosphate (R02111, EC 2.4.1.1). Catalysed by glycogen phosphorylase: KONIH1_27200, KONIH1_27235; 4-alpha-glucanotransferase: malQ (KONIH1_27195); pullulanase: KONIH1_05055; glycogen debranching enzyme: KONIH1_27250.
2. D-Glucose 1-phosphate <=> D-Glucose 6-phosphate (R08639, EC 5.4.2.2). Catalysed by phosphoglucomutase: KONIH1_08405.

## Further reactions
* D-Glucose 1-phosphate => UDP-glucose. UTP + D-Glucose 1-phosphate <=> Diphosphate + UDP-glucose (R00289, EC 2.7.7.9). Catalysed by UTP--glucose-1-phosphate uridylyltransferase: KONIH1_17080, KONIH1_19530.
* D-Glucose => D-Glucose 6-phosphate. ATP + D-Glucose <=> ADP + D-Glucose 6-phosphate (R00299, EC 2.7.1.2). Catalysed by glucokinase: glk (KONIH1_20945).
* alpha,alpha-Trehalose => D-Glucose. alpha,alpha-Trehalose + H2O <=> 2 D-Glucose (R00010, EC 3.2.1.28). Catalysed by alpha,alpha-trehalase: treA (KONIH1_17510), treF (KONIH1_27835).
* D-Glucose 6-phosphate <=> D-Fructose 6-phosphate (R00771, EC 5.3.1.9). Catalysed by glucose-6-phosphate isomerase: pgi (KONIH1_01715).
* UDP-glucose + D-Glucose 6-phosphate => alpha,alpha'-Trehalose 6-phosphate. UDP-glucose + alpha-D-Glucose 6-phosphate <=> UDP + alpha,alpha'-Trehalose 6-phosphate (R02737, EC 2.4.1.15). Catalysed by trehalose 6-phosphate synthase: KONIH1_18370.
* alpha,alpha'-Trehalose 6-phosphate => D-Glucose + D-Glucose 6-phosphate. H2O + alpha,alpha'-Trehalose 6-phosphate <=> D-Glucose + D-Glucose 6-phosphate (R00837, EC 3.2.1.122, 3.2.1.93). Catalysed by trehalose-6-phosphate hydrolase: KONIH1_02900; maltose-6'-phosphate glucosidase: KONIH1_29075, KONIH1_19100.
* alpha,alpha'-Trehalose 6-phosphate => alpha,alpha-Trehalose. alpha,alpha'-Trehalose 6-phosphate + H2O <=> alpha,alpha-Trehalose + Orthophosphate (R02778, EC 3.1.3.12). Catalysed by trehalose 6-phosphate phosphatase: KONIH1_18375.
* alpha,alpha-Trehalose => alpha,alpha'-Trehalose 6-phosphate. alpha,alpha-Trehalose + Protein N(pi)-phospho-L-histidine <=> alpha,alpha'-Trehalose 6-phosphate + Protein histidine (R02780, EC 2.7.1.201). Catalysed by sugar PTS system EIIA component: KONIH1_21095; trehalose PTS system EIIBC or EIIBCA component: KONIH1_02905.
* Cellobiose => D-Glucose. Cellobiose + H2O <=> 2 D-Glucose (R00306, EC 3.2.1.21). Catalysed by beta-glucosidase: KONIH1_17495, KONIH1_12165, KONIH1_19910.
* Cellobiose => 6-Phospho-beta-D-glucosyl-(1,4)-D-glucose. Protein N(pi)-phospho-L-histidine + Cellobiose <=> Protein histidine + 6-Phospho-beta-D-glucosyl-(1,4)-D-glucose (R11172, EC 2.7.1.205). Catalysed by cellobiose PTS system EIIA component: KONIH1_28930, KONIH1_23095, KONIH1_12000, KONIH1_01440; cellobiose PTS system EIIB component: KONIH1_28920, KONIH1_23085, KONIH1_11990, KONIH1_01445, KONIH1_02885, KONIH1_13080; cellobiose PTS system EIIC component: KONIH1_28925, KONIH1_23080, KONIH1_23090, KONIH1_11995, KONIH1_02895, KONIH1_15090, KONIH1_24120, KONIH1_03960.
* 6-Phospho-beta-D-glucosyl-(1,4)-D-glucose => D-Glucose 6-phosphate + D-Glucose. 6-Phospho-beta-D-glucosyl-(1,4)-D-glucose + H2O <=> D-Glucose + D-Glucose 6-phosphate (R00839, EC 3.2.1.86). Catalysed by 6-phospho-beta-glucosidase: KONIH1_12010, KONIH1_02890; 6-phospho-beta-glucosidase: KONIH1_24800, KONIH1_22980, KONIH1_23065, KONIH1_09200, KONIH1_07285, KONIH1_21380, KONIH1_19950, KONIH1_24115.
* Cellodextrin => Cellobiose + D-Glucose. Cellodextrin + (n-2) H2O <=> (n-2) D-Glucose + Cellobiose (R02887, EC 3.2.1.21). Catalysed by beta-glucosidase: KONIH1_17495, KONIH1_12165, KONIH1_19910.
* Starch <=> Dextrin + Maltose (R02112, EC 3.2.1.1). Catalysed by alpha-amylase: KONIH1_18775, malS (KONIH1_28185), malS (KONIH1_01920); maltose alpha-D-glucosyltransferase / alpha-amylase: KONIH1_16255.
* Maltose => D-Glucose. Maltose + H2O <=> 2 D-Glucose (R00028, EC 3.2.1.20). Catalysed by alpha-glucosidase: KONIH1_09260, KONIH1_06430.
* Maltose <=> alpha,alpha-Trehalose (R01557, EC 5.4.99.16). Catalysed by maltose alpha-D-glucosyltransferase / alpha-amylase: KONIH1_16255.
* Maltose => Maltose 6'-phosphate. Protein N(pi)-phospho-L-histidine + Maltose <=> Protein histidine + Maltose 6'-phosphate (R04111, EC 2.7.1.208). Catalysed by alpha-glucoside PTS system EIICB component: KONIH1_19105, KONIH1_28625, KONIH1_29080; sugar PTS system EIIA component: KONIH1_21095; maltose/glucose PTS system EIICB component: KONIH1_15960.
* Maltose 6'-phosphate => D-Glucose + D-Glucose 6-phosphate. H2O + Maltose 6'-phosphate <=> D-Glucose + D-Glucose 6-phosphate (R00838, EC 3.2.1.122). Catalysed by maltose-6'-phosphate glucosidase: KONIH1_29075, KONIH1_19100.
* Maltose => D-Glucose + Amylose. Amylose + n D-Glucose <=> n Maltose (R05196, EC 2.4.1.25). Catalysed by 4-alpha-glucanotransferase: malQ.
* Maltodextrin => Maltose. Maltodextrin + H2O <=> Maltose (R11262, EC 3.2.1.1). Catalysed by alpha-amylase: KONIH1_18775, malS; maltose alpha-D-glucosyltransferase / alpha-amylase: KONIH1_16255.
* Sucrose => D-Glucose + D-Fructose. Sucrose + H2O <=> D-Fructose + D-Glucose (R00801, EC 3.2.1.20, 3.2.1.26). Catalysed by alpha-glucosidase: KONIH1_09260, KONIH1_06430; beta-fructofuranosidase: KONIH1_00330, KONIH1_07300, KONIH1_24205.
* D-Fructose => D-Fructose 6-phosphate. ATP + D-Fructose <=> ADP + D-Fructose 6-phosphate (R00760, EC 2.7.1.4). Catalysed by fructokinase: KONIH1_23100, KONIH1_07315, KONIH1_15010, KONIH1_28645, KONIH1_06390.
* Sucrose => Sucrose 6-phosphate. Sucrose + Protein N(pi)-phospho-L-histidine <=> Sucrose 6-phosphate + Protein histidine (R00811, EC 2.7.1.211). Catalysed by sucrose PTS system EIIBCA or EIIBC component: KONIH1_07305.
* Sucrose 6-phosphate => D-Fructose + D-Glucose 6-phosphate. Sucrose 6-phosphate + H2O <=> D-Fructose + D-Glucose 6-phosphate (R03921, EC 3.2.1.26). Catalysed by beta-fructofuranosidase: KONIH1_00330, KONIH1_07300, KONIH1_24205.
* UDP-glucose => Cellulose. UDP-glucose + Cellulose <=> UDP + Cellulose (R02889, EC 2.4.1.12). Catalysed by cellulose synthase (UDP-forming): bcsA (KONIH1_27920), KONIH1_27985.
* beta-D-Glucoside => D-Glucose. beta-D-Glucoside + H2O <=> D-Glucose + ROH (R03527, EC 3.2.1.21). Catalysed by beta-glucosidase: KONIH1_17495, KONIH1_12165, KONIH1_19910.

## Modules complete in this genome
* Trehalose biosynthesis, D-glucose-1P => trehalose (M00565)
* Glycogen degradation, glycogen => glucose-6P (M00855)
* Glycogen biosynthesis, glucose-1P => glycogen/starch (M00854)
